One subsystem of AGORA2 Rhodococcus equi 103S, a genome-scale metabolic model of Rhodococcus equi 103S, version 2.01: 3 reactions and 1 gene.

1. Chloramphenicol Microbiota nitroreduction
   Chloramphenicol + H+ + NADPH <=> H2O + NADP+ + Nitrosochloramphenicol  (cytosol)
   Genes: 685727.3.2390.peg

2. Clonazepam Microbiota nitroreduction
   Clonazepam + 3 H+ + 3 NADPH <=> 7-Aminoclonazepam + 2 H2O + 3 NADP+  (cytosol)
   Genes: 685727.3.2390.peg

3. Nitrazepam Microbiota nitroreduction
   3 H+ + 3 NADPH + Nitrazepam, Benzalin, Neozepam <=> 7-Amino Nitrozepam + 2 H2O + 3 NADP+  (cytosol)
   Genes: 685727.3.2390.peg

Subsystem: Drug metabolism